A KEGG organism pathway
Organism: Entomospira entomophila (Prokaryotes > Bacteria > Spirochaetota > Entomospira)
Derived from the reference map by orthology, which does not show that the pathway is active here.
Only part of this genome's gene assignments is listed here.

[Reactions]
Pantetheine 4'-phosphate <=> Dephospho-CoA. ATP + Pantetheine 4'-phosphate <=> Diphosphate + Dephospho-CoA (R03035, EC 2.7.7.3). Catalysed by pantetheine-phosphate adenylyltransferase: coaD (PVA45_03825).
Dephospho-CoA => CoA. ATP + Dephospho-CoA <=> ADP + CoA (R00130, EC 2.7.1.24). Catalysed by dephospho-CoA kinase: coaE (PVA45_02930).
Pantetheine 4'-phosphate <=> Dephospho-CoA. Dephospho-CoA + H2O <=> Pantetheine 4'-phosphate + AMP (R03036, EC 3.6.1.9). Catalysed by nucleoside triphosphate diphosphatase: mazG (PVA45_00190).
CoA + Apo-[acyl-carrier protein] => Acyl-carrier protein + Adenosine 3',5'-bisphosphate. CoA + Apo-[acyl-carrier protein] <=> Adenosine 3',5'-bisphosphate + Acyl-carrier protein (R01625, EC 2.7.8.7). Catalysed by holo-[acyl-carrier protein] synthase: PVA45_00040.
(R)-2,3-Dihydroxy-3-methylbutanoate => 3-Methyl-2-oxobutanoic acid. (R)-2,3-Dihydroxy-3-methylbutanoate <=> 3-Methyl-2-oxobutanoic acid + H2O (R04441, EC 4.2.1.9). Catalysed by dihydroxy-acid dehydratase: PVA45_03020.
5,6-Dihydrouracil => 3-Ureidopropionate. 5,6-Dihydrouracil + H2O <=> 3-Ureidopropionate (R02269, EC 3.5.2.2). Catalysed by dihydropyrimidinase: hydA (PVA45_07305).

Name of this pathway: Pantothenate and CoA biosynthesis - Entomospira entomophila
KEGG pathway eet00770
Class: Metabolism > Metabolism of cofactors and vitamins
